MapMan bin: Vesicle trafficking > post-Golgi trafficking > vesicle tethering > RAB-GTPase guanyl-nucleotide exchange > RAB-H1 GTPase nucleotide exchange factor (LOT)
Species: Glycine max
Database: MapMan bin assignment (PLAZA 5.0)
Identifier: 22.3.4.3.1
Parent bin: Vesicle trafficking > post-Golgi trafficking > vesicle tethering > RAB-GTPase guanyl-nucleotide exchange

Genes assigned to this bin (2):
- LOC100795634 (uncharacterized LOC100795634)
- LOC100812423 (uncharacterized LOC100812423)
